Glycosphingolipid biosynthesis - ganglio series - Drosophila melanogaster (fruit fly)
KEGG pathway dme00604
Organism: Drosophila melanogaster (fruit fly) (Eukaryotes > Animals > Insects > Diptera)
Projected from a reference pathway through KEGG orthologs, so not all of it need apply to this organism.
Class: Metabolism > Glycan biosynthesis and metabolism

[Reactions]
- GM1 => GM2. GM1 + H2O <=> GM2 + D-Galactose (R06010, EC 3.2.1.23). Catalysed by beta-galactosidase: Ect3 (Dmel_CG3132), Gal (Dmel_CG9092).
- GM2 => GM3. GM2 + H2O <=> GM3 + N-Acetyl-D-galactosamine (R06004, EC 3.2.1.52). Catalysed by hexosaminidase: Hexo1 (Dmel_CG1318), Hexo2 (Dmel_CG1787).

[Other genes on the map]
- CG9706 (Dmel_CG9706): uncharacterized protein, isoform C [K03372; EC 2.3.1.-]

[Compounds on the reference map, across all species]
Lactosylceramide; GM3; GM2; GM1; GD1a; GT1a; GD3; GD2; GD1b; GT1b; GQ1b; GT3; GT2; GT1c; GQ1c; GP1c; GA2; Asialo-GM1; GM1b; GD1c; GD1a; GT1aalpha; GQ1balpha; GM2alpha; GM1alpha; GD1beta; Fucosyl-GM1; N-Acetylgalactosaminyl GM1b; N-Acetylgalactosaminyl GD1a; 9-O-Acetylated GD3; 9-O-Acetylated GT3

[Related pathways]
- Sphingolipid metabolism
